Nonribosomal peptide structures - Halarcobacter ebronensis
KEGG pathway hebr01054
Organism: Halarcobacter ebronensis (Prokaryotes > Bacteria > Campylobacterota > Halarcobacter)
Derived from the reference map by orthology, which does not show that the pathway is active here.
Class: Metabolism > Metabolism of terpenoids and polyketides

Genes:
* AEBR_2487: aspartate/glutamate racemase family protein [K01779; EC 5.1.1.13]
